Lysine degradation in unclassified Clostridiales 4 (metagenomic species pangenome msp_0796)
Subsystem of Gut microbiome atlas model msp_0796, a genome-scale metabolic model of unclassified Clostridiales 4 (metagenomic species pangenome msp_0796). It holds 3 reactions.
The model file names no subsystems; reactions are grouped by the subsystem or pathway that their identifiers have in BiGG, VMH, KEGG or MetaCyc, so a group may be only a fragment of its pathway.

1. L-Lysine carboxy-lyase (rxn00322), EC 4.1.1.18
   L-Lysine + H+ => CO2 + Cadaverine  (cytosol)

2. 5,10-Methylenetetrahydrofolate:glycine hydroxymethyltransferase (rxn02351), EC 2.1.2.1, 4.1.2.-
   Glycine + 4-Trimethylammoniobutanal <=> 3-Hydroxy-N6,N6,N6-trimethyl-L-lysine  (cytosol)

3. D-Lysine:2-oxocarboxylate aminotransferase (rxn11968), EC 2.6.1.21
   D-Lysine + 2-Oxo acid <=> H+ + 2-Oxo-6-aminocaproate + D-Amino acid  (cytosol)